Organism: Homo sapiens
Evidence: text mining, prediction, high-throughput screens or automatic expansion of pathway diagrams; not curated as such by hand

Text-mined or predicted regulation:
1. Transcription factors without a cited paper, each regulates transcription of [this gene product]: CEBPA, HNF4A [PAZAR, DoRothEA confidence D]

Target: ZNF662
Identifier: Q6ZS27
Protein name: Zinc finger protein 662